Pathway: Sulfur relay system - Nocardia sputorum
KEGG pathway nspu04122
Organism: Nocardia sputorum (Prokaryotes > Bacteria > Actinomycetota > Nocardia)
Projected from a reference pathway through KEGG orthologs, so not all of it need apply to this organism.
Class: Genetic Information Processing > Folding, sorting and degradation

Ubiquitin and ubiquitin-like proteins (Ubls) are signalling messengers that control many cellular functions, such as cell proliferation, apoptosis, and DNA repair. It is suggested that Ub-protein modification evolved from prokaryotic sulfurtransfer systems. Molybdenum cofactor (Moco) and thiamin are sulfur-containing cofactors whose biosynthesis includes a key sulfur transfer step that uses unique sulfur carrier proteins, MoaD and ThiS. Ubiquitin, MoaD, and ThiS are all structurally related proteins whose C-termini are activated through adenylation by homologous E1-like enzymes. s2T biosynthesis may share similar chemistry with Moco and thiamin synthesis. In Saccharomyces cerevisiae, Urm1 and Uba4 function as part of a ubl protein conjugation system, though they have sequence homology to bacterial sulfur-transfer enzymes and the ability to function in sulfur transfer.

Interactions and regulation (reference wiring, genes placed by orthology):
  Key: -> activation, -| inhibition, => induced expression, =| repressed expression, --- binding, -+- dissociation, ..> indirect effect, -/- lost interaction, ... state change.
  iscS/IFM12276_13380 [iscS] -> sseA group (sseA, IFM12276_03060 [TST], IFM12276_24950 [TST], IFM12276_24960 [TST])
  IFM12276_12810 [moaD]/IFM12276_45080 [moaD]/IFM12276_51450 [moaD] --- IFM12276_09920 [moeZR]
  IFM12276_12810 [moaD]/IFM12276_45080 [moaD]/IFM12276_51450 [moaD] -> IFM12276_12770 [MOCS2B]
  iscS/IFM12276_13380 [iscS] -> IFM12276_09920 [moeZR]

Genes:
  iscS (IFM12276_06300): aminotransferase class V [K04487; EC 2.8.1.7]
  IFM12276_13380: cysteine desulfurase [K04487; EC 2.8.1.7]
  IFM12276_03060: sulfurtransferase [K01011; EC 2.8.1.1, 2.8.1.2]
  IFM12276_24950: sulfurtransferase [K01011; EC 2.8.1.1, 2.8.1.2]
  IFM12276_24960: putative thiosulfate sulfurtransferase [K01011; EC 2.8.1.1, 2.8.1.2]
  sseA (IFM12276_52780): sulfurtransferase [K01011; EC 2.8.1.1, 2.8.1.2]
  mnmA (IFM12276_13390): tRNA-specific 2-thiouridylase MnmA [K00566; EC 2.8.1.13]
  IFM12276_12770: molybdenum cofactor biosynthesis protein MoaE [K03635; EC 2.8.1.12]
  moaA (IFM12276_12800): cyclic pyranopterin monophosphate synthase [K03639; EC 4.1.99.22]
  IFM12276_12810: putative molybdenum cofactor biosynthesis protein D2 / thiamineS [K03636]
  IFM12276_45080: molybdopterin synthase sulfur carrier subunit [K03636]
  IFM12276_51450: putative thiamineS [K03636]
  IFM12276_09920: adenylyltransferase/sulfurtransferase MoeZ [K21147; EC 2.7.7.80, 2.7.7.-, 2.8.1.11, 2.8.1.-]
  IFM12276_12780: hypothetical protein [K03637; EC 4.6.1.17]
  IFM12276_59810: putative thiamine biosynthesis protein ThiS [K03154]
  cysM (IFM12276_51440): cysteine synthase [K21148; EC 2.5.1.113]
  IFM12276_51460: peptidase [K21140; EC 3.13.1.6]
